Nitrogen metabolism in Chondrus crispus

Class: Energy metabolism. Proteins placed by automatic annotation (unreviewed entries).

Member: glutamate synthase (ferredoxin) (EC 1.4.7.1). Genes: gltB (CHC_1080, M5DET9)
  2 oxidized [2Fe-2S]-[ferredoxin] + 2 L-glutamate = L-glutamine + 2 reduced [2Fe-2S]-[ferredoxin] + 2-oxoglutarate + 2 H(+) [RHEA:12128]
